D-alanine biosynthesis in Psychrobacter pasteurii

Class: Amino-acid biosynthesis. Proteins placed by automatic annotation (unreviewed entries).

Sub-pathway: D-alanine from L-alanine
Step 1 of 1: alanine racemase (EC 5.1.1.1). Genes: alr (A1019T_01504, A0A1R4EGC4)
  L-alanine = D-alanine [RHEA:20249]
